L-threonine degradation via oxydo-reductase pathway in Janibacter indicus

Class: Amino-acid degradation. Proteins placed by automatic annotation (unreviewed entries).

Sub-pathway: glycine from L-threonine
Step 2 of 2: glycine C-acetyltransferase (EC 2.3.1.29). Genes: kbl (ASJ30_07585, A0A1L3MG99)
  glycine + acetyl-CoA = (2S)-2-amino-3-oxobutanoate + CoA [RHEA:20736]
